A KEGG organism pathway
Organism: Cedecea lapagei (Prokaryotes > Bacteria > Enterobacteria > Cedecea)
Projected from a reference pathway through KEGG orthologs, so not all of it need apply to this organism.

[Reaction sequence 1 (genes listed for only part of it)]
1. Dimethylallyl diphosphate + Isopentenyl diphosphate => Geranyl diphosphate. Dimethylallyl diphosphate + Isopentenyl diphosphate <=> Diphosphate + Geranyl diphosphate (R01658, EC 2.5.1.1). Catalysed by farnesyl diphosphate synthase: ispA (NCTC11466_03454).
2. Geranyl diphosphate + Isopentenyl diphosphate => trans,trans-Farnesyl diphosphate. Geranyl diphosphate + Isopentenyl diphosphate <=> Diphosphate + trans,trans-Farnesyl diphosphate (R02003, EC 2.5.1.10). Catalysed by farnesyl diphosphate synthase: ispA.
3. trans,trans-Farnesyl diphosphate + Isopentenyl diphosphate => Geranylgeranyl diphosphate. Reaction R02061. No gene is listed for this step.

[Reaction sequence 2 (genes listed for only part of it)]
1. D-Glyceraldehyde 3-phosphate + Pyruvate <=> 1-Deoxy-D-xylulose 5-phosphate. Pyruvate + D-Glyceraldehyde 3-phosphate <=> 1-Deoxy-D-xylulose 5-phosphate + CO2 (R05636, EC 2.2.1.7). Catalysed by 1-deoxy-D-xylulose-5-phosphate synthase: dxs_2 (NCTC11466_03455).
2. 1-Deoxy-D-xylulose 5-phosphate => 2-C-Methyl-D-erythritol 4-phosphate. 2-C-Methyl-D-erythritol 4-phosphate + NADP+ <=> 1-Deoxy-D-xylulose 5-phosphate + NADPH + H+ (R05688, EC 1.1.1.267). Catalysed by 1-deoxy-D-xylulose-5-phosphate reductoisomerase: dxr (NCTC11466_03754).
3. 2-C-Methyl-D-erythritol 4-phosphate => 4-(Cytidine 5'-diphospho)-2-C-methyl-D-erythritol. 2-C-Methyl-D-erythritol 4-phosphate + CTP <=> 4-(Cytidine 5'-diphospho)-2-C-methyl-D-erythritol + Diphosphate (R05633, EC 2.7.7.60). Catalysed by 2-C-methyl-D-erythritol 4-phosphate cytidylyltransferase: ispD (NCTC11466_00748).
4. 4-(Cytidine 5'-diphospho)-2-C-methyl-D-erythritol => 2-Phospho-4-(cytidine 5'-diphospho)-2-C-methyl-D-erythritol. 4-(Cytidine 5'-diphospho)-2-C-methyl-D-erythritol + ATP <=> 2-Phospho-4-(cytidine 5'-diphospho)-2-C-methyl-D-erythritol + ADP (R05634, EC 2.7.1.148). Catalysed by 4-diphosphocytidyl-2-C-methyl-D-erythritol kinase: ispE (NCTC11466_01987).
5. 2-Phospho-4-(cytidine 5'-diphospho)-2-C-methyl-D-erythritol => 2-C-Methyl-D-erythritol 2,4-cyclodiphosphate. 2-Phospho-4-(cytidine 5'-diphospho)-2-C-methyl-D-erythritol <=> 2-C-Methyl-D-erythritol 2,4-cyclodiphosphate + CMP (R05637, EC 4.6.1.12). Catalysed by 2-C-methyl-D-erythritol 2,4-cyclodiphosphate synthase: ispF (NCTC11466_00749).
6. 2-C-Methyl-D-erythritol 2,4-cyclodiphosphate => 1-Hydroxy-2-methyl-2-butenyl 4-diphosphate. Reaction R08689 or R10859. No gene is listed for this step.
7. 1-Hydroxy-2-methyl-2-butenyl 4-diphosphate => Isopentenyl diphosphate. 1-Hydroxy-2-methyl-2-butenyl 4-diphosphate + 2 Reduced ferredoxin + 2 H+ <=> Isopentenyl diphosphate + 2 Oxidized ferredoxin + H2O (R05884, EC 1.17.7.4). Catalysed by 4-hydroxy-3-methylbut-2-en-1-yl diphosphate reductase: ispH (NCTC11466_03888).
8. Isopentenyl diphosphate <=> Dimethylallyl diphosphate (R01123, EC 5.3.3.2). Catalysed by isopentenyl-diphosphate Delta-isomerase: idi (NCTC11466_02928).

[Further reactions]
trans-Anhydromevalonate 5-phosphate => Isopentenyl phosphate. trans-Anhydromevalonate 5-phosphate <=> Isopentenyl phosphate + CO2 (R12895, EC 4.1.1.126). Catalysed by flavin prenyltransferase: pad1 (NCTC11466_01274).
1-Hydroxy-2-methyl-2-butenyl 4-diphosphate => Dimethylallyl diphosphate. Dimethylallyl diphosphate + 2 Oxidized ferredoxin + H2O <=> 1-Hydroxy-2-methyl-2-butenyl 4-diphosphate + 2 Reduced ferredoxin + 2 H+ (R08210, EC 1.17.7.4). Catalysed by 4-hydroxy-3-methylbut-2-en-1-yl diphosphate reductase: ispH.
trans,trans-Farnesyl diphosphate => di-trans,poly-cis-Undecaprenyl diphosphate. trans,trans-Farnesyl diphosphate + 8 Isopentenyl diphosphate <=> di-trans,poly-cis-Undecaprenyl diphosphate + 8 Diphosphate (R06447, EC 2.5.1.31). Catalysed by undecaprenyl diphosphate synthase: uppS (NCTC11466_03753).
trans,trans-Farnesyl diphosphate => all-trans-Octaprenyl diphosphate. trans,trans-Farnesyl diphosphate + 5 Isopentenyl diphosphate <=> all-trans-Octaprenyl diphosphate + 5 Diphosphate (R09248, EC 2.5.1.90). Catalysed by octaprenyl-diphosphate synthase: ispB (NCTC11466_00346).

[Compounds on the reference map, across all species]
Pyruvate; Acetyl-CoA; D-Glyceraldehyde 3-phosphate; Isopentenyl diphosphate; Dimethylallyl diphosphate; Acetoacetyl-CoA; Geranyl diphosphate; Geranylgeranyl diphosphate; (S)-3-Hydroxy-3-methylglutaryl-CoA; (R)-Mevalonate; trans,trans-Farnesyl diphosphate; (R)-5-Phosphomevalonate; (2E,6E)-Farnesol; (R)-5-Diphosphomevalonate; all-trans-Hexaprenyl diphosphate; cis-1,4-Polyisoprene; 2-trans,6-trans-Farnesal; all-trans-Nonaprenyl diphosphate; all-trans-Octaprenyl diphosphate; all-trans-Heptaprenyl diphosphate; Protein C-terminal S-farnesyl-L-cysteine; di-trans,poly-cis-Undecaprenyl diphosphate; Protein C-terminal S-farnesyl-L-cysteine methyl ester; Phytyl diphosphate; ditrans,polycis-Polyprenyl diphosphate; Polyprenol; 2-C-Methyl-D-erythritol 4-phosphate; 4-(Cytidine 5'-diphospho)-2-C-methyl-D-erythritol; 2-Phospho-4-(cytidine 5'-diphospho)-2-C-methyl-D-erythritol; 1-Deoxy-D-xylulose 5-phosphate; 2-C-Methyl-D-erythritol 2,4-cyclodiphosphate; 1-Hydroxy-2-methyl-2-butenyl 4-diphosphate; Isoprene; 2-cis,6-trans-Farnesyl diphosphate; all-trans-Decaprenyl diphosphate; trans,octacis-Decaprenyl diphosphate; Farnesylcysteine; 2-cis,6-cis-Farnesyl diphosphate; tritrans,heptacis-Undecaprenyl diphosphate; trans,polycis-Polyprenyl diphosphate; S-Farnesyl protein; trans,trans-Farnesyl phosphate; Isopentenyl phosphate; (R)-Mevalonate 3-phosphate; (R)-Mevalonate 3,5-bisphosphate; trans-Anhydromevalonate 5-phosphate

This pathway is Terpenoid backbone biosynthesis - Cedecea lapagei.
KEGG pathway clap00900
Class: Metabolism > Metabolism of terpenoids and polyketides

Terpenoids, also known as isoprenoids, are a large class of natural products consisting of isoprene (C5) units. There are two biosynthetic pathways, the mevalonate pathway and the non-mevalonate pathway or the MEP/DOXP pathway, for the terpenoid building blocks: isopentenyl diphosphate (IPP) and dimethylallyl diphosphate (DMAPP). The action of prenyltransferases then generates higher-order building blocks: geranyl diphosphate (GPP), farsenyl diphosphate (FPP), and geranylgeranyl diphosphate (GGPP), which are the precursors of monoterpenoids (C10), sesquiterpenoids (C15), and diterpenoids (C20), respectively. Condensation of these building blocks gives rise to the precursors of sterols (C30) and carotenoids (C40). The MEP/DOXP pathway is absent in higher animals and fungi, but in green plants the MEP/DOXP and mevalonate pathways co-exist in separate cellular compartments. The MEP/DOXP pathway, operating in the plastids, is responsible for the formation of essential oil monoterpenes and linalyl acetate, some sesquiterpenes, diterpenes, and carotenoids and phytol. The mevalonate pathway, operating in the cytosol, gives rise to triterpenes, sterols, and most sesquiterpenes.

[Modules complete in this genome]
C10-C20 isoprenoid biosynthesis, bacteria (M00364)

[Related pathways]
Glycolysis / Gluconeogenesis; Ubiquinone and other terpenoid-quinone biosynthesis; Cysteine and methionine metabolism
